Organism: Populus trichocarpa
Source: MapMan bin assignment (PLAZA 5.0)

Genes assigned to this bin (2):
- LOC18106562 (uncharacterized LOC18106562)
- LOC7493579 (uncharacterized LOC7493579)

MapMan bin: Protein biosynthesis > translation initiation > Pre-Initiation Complex (PIC) module > eIF3 mRNA-to-PIC binding complex > component eIF3j
Identifier: 17.4.1.3.10
Parent bin: Protein biosynthesis > translation initiation > Pre-Initiation Complex (PIC) module > eIF3 mRNA-to-PIC binding complex
